# Protein biosynthesis > organelle machinery > plastidial ribosome > plastidial ribosome-associated proteins > ribosome biogenesis factor (CRASS)

Organism: Oryza sativa Kitaake
Source: MapMan bin assignment (PLAZA 5.0)

Genes assigned to this bin (1):
- OsKitaake05g121600

Identifier: 17.7.2.3.3
Parent bin: Protein biosynthesis > organelle machinery > plastidial ribosome > plastidial ribosome-associated proteins
